Pathway: Folate biosynthesis - Brevibacterium luteolum
KEGG pathway blut00790
Organism: Brevibacterium luteolum (Prokaryotes > Bacteria > Actinomycetota > Brevibacterium)
The steps and any description are KEGG's general ones. This genome's genes are matched to them by orthology.
Class: Metabolism > Metabolism of cofactors and vitamins

Tetrahydrobiopterin biosynthesis, GTP => BH4 (module M00842, partly present)
1) GTP => Formamidopyrimidine nucleoside triphosphate. GTP + H2O <=> Formamidopyrimidine nucleoside triphosphate (R00428, EC 3.5.4.16). Catalysed by GTP cyclohydrolase IA: folE (EW640_13750).
2) Formamidopyrimidine nucleoside triphosphate => 2,5-Diaminopyrimidine nucleoside triphosphate. Formamidopyrimidine nucleoside triphosphate + H2O <=> 2,5-Diaminopyrimidine nucleoside triphosphate + Formate (R05046, EC 3.5.4.16). Catalysed by GTP cyclohydrolase IA: folE.
3) 2,5-Diaminopyrimidine nucleoside triphosphate <=> 2,5-Diamino-6-(5'-triphosphoryl-3',4'-trihydroxy-2'-oxopentyl)-amino-4-oxopyrimidine (R05048, EC 3.5.4.16). Catalysed by GTP cyclohydrolase IA: folE.
4) 2,5-Diamino-6-(5'-triphosphoryl-3',4'-trihydroxy-2'-oxopentyl)-amino-4-oxopyrimidine => 7,8-Dihydroneopterin 3'-triphosphate. 7,8-Dihydroneopterin 3'-triphosphate + H2O <=> 2,5-Diamino-6-(5'-triphosphoryl-3',4'-trihydroxy-2'-oxopentyl)-amino-4-oxopyrimidine (R04639, EC 3.5.4.16). Catalysed by GTP cyclohydrolase IA: folE.
5) 7,8-Dihydroneopterin 3'-triphosphate => 6-Pyruvoyltetrahydropterin. 7,8-Dihydroneopterin 3'-triphosphate <=> 6-Pyruvoyltetrahydropterin + Triphosphate (R04286, EC 4.2.3.12). Catalysed by 6-pyruvoyltetrahydropterin/6-carboxytetrahydropterin synthase: EW640_11940.
6) 6-Pyruvoyltetrahydropterin => Tetrahydrobiopterin. Reaction R08208. No gene is listed for this step.

Further reactions
7,8-Dihydroneopterin => 6-(Hydroxymethyl)-7,8-dihydropterin. 7,8-Dihydroneopterin <=> Glycolaldehyde + 6-(Hydroxymethyl)-7,8-dihydropterin (R03504, EC 4.1.2.25). Catalysed by dihydroneopterin aldolase / 2-amino-4-hydroxy-6-hydroxymethyldihydropteridine diphosphokinase: folK (EW640_13760).
6-(Hydroxymethyl)-7,8-dihydropterin => 6-Hydroxymethyl-7,8-dihydropterin diphosphate. ATP + 6-(Hydroxymethyl)-7,8-dihydropterin <=> AMP + 6-Hydroxymethyl-7,8-dihydropterin diphosphate (R03503, EC 2.7.6.3). Catalysed by dihydroneopterin aldolase / 2-amino-4-hydroxy-6-hydroxymethyldihydropteridine diphosphokinase: folK.
6-(Hydroxymethyl)-7,8-dihydropterin => Dihydropteroate. 6-(Hydroxymethyl)-7,8-dihydropterin + 4-Aminobenzoate <=> Dihydropteroate + H2O (R03066, EC 2.5.1.15). Catalysed by dihydropteroate synthase: folP (EW640_13755).
6-Hydroxymethyl-7,8-dihydropterin diphosphate => Dihydropteroate. 6-Hydroxymethyl-7,8-dihydropterin diphosphate + 4-Aminobenzoate <=> Diphosphate + Dihydropteroate (R03067, EC 2.5.1.15). Catalysed by dihydropteroate synthase: folP.
Dihydropteroate => Dihydrofolate. ATP + Dihydropteroate + L-Glutamate <=> ADP + Orthophosphate + Dihydrofolate (R02237, EC 6.3.2.12, 6.3.2.17). Catalysed by dihydrofolate synthase / folylpolyglutamate synthase: EW640_04495.
7,8-Dihydroneopterin 3'-triphosphate => 6-Carboxy-5,6,7,8-tetrahydropterin. 7,8-Dihydroneopterin 3'-triphosphate + H2O <=> 6-Carboxy-5,6,7,8-tetrahydropterin + Acetaldehyde + Triphosphate (R09959, EC 4.1.2.50). Catalysed by 6-pyruvoyltetrahydropterin/6-carboxytetrahydropterin synthase: EW640_11940.
GTP => (8S)-3',8-Cyclo-7,8-dihydroguanosine 5'-triphosphate. GTP + S-Adenosyl-L-methionine + Reduced acceptor <=> (8S)-3',8-Cyclo-7,8-dihydroguanosine 5'-triphosphate + 5'-Deoxyadenosine + L-Methionine + Acceptor (R09394, EC 4.1.99.22). Catalysed by GTP 3',8-cyclase: moaA (EW640_12025).
(8S)-3',8-Cyclo-7,8-dihydroguanosine 5'-triphosphate => Precursor Z. (8S)-3',8-Cyclo-7,8-dihydroguanosine 5'-triphosphate + H2O <=> Precursor Z + Diphosphate (R11372, EC 4.6.1.17). Catalysed by cyclic pyranopterin monophosphate synthase: moaC (EW640_12035).
Adenylated molybdopterin => Molybdoenzyme molybdenum cofactor. Adenylated molybdopterin + Molybdate <=> Molybdoenzyme molybdenum cofactor + AMP + H2O (R09735, EC 2.10.1.1). Catalysed by molybdopterin molybdotransferase: EW640_12005, EW640_12030.
Tetrahydrofolate <=> THF-L-glutamate. ATP + Tetrahydrofolate + L-Glutamate <=> ADP + Orthophosphate + THF-L-glutamate (R00942, EC 6.3.2.17). Catalysed by dihydrofolate synthase / folylpolyglutamate synthase: EW640_04495.
4a-Hydroxytetrahydrobiopterin => Dihydrobiopterin. 4a-Hydroxytetrahydrobiopterin <=> Dihydrobiopterin + H2O (R04734, EC 4.2.1.96). Catalysed by 4a-hydroxytetrahydrobiopterin dehydratase: EW640_09510.
Chorismate => 4-Amino-4-deoxychorismate. Chorismate + L-Glutamine <=> 4-Amino-4-deoxychorismate + L-Glutamate (R01716, EC 2.6.1.85). Catalysed by para-aminobenzoate synthetase component II: EW640_10835; para-aminobenzoate synthetase: pabB (EW640_01435).
4-Amino-4-deoxychorismate => 4-Aminobenzoate. 4-Amino-4-deoxychorismate <=> 4-Aminobenzoate + Pyruvate (R05553, EC 4.1.3.38). Catalysed by 4-amino-4-deoxychorismate lyase: EW640_09645.
THF-polyglutamate <=> THF-polyglutamate. ATP + THF-polyglutamate(n) + L-Glutamate <=> ADP + Orthophosphate + THF-polyglutamate(n+1) (R04241, EC 6.3.2.17). Catalysed by dihydrofolate synthase / folylpolyglutamate synthase: EW640_04495.
